EMBL GEMs Thalassobius maritimus DSM 28223: Amino Acid Metabolism
Organism: Thalassobius maritimus DSM 28223
9 reactions and 7 genes.
The model file names no subsystems; reactions are grouped by the subsystem or pathway that their identifiers have in BiGG, VMH, KEGG or MetaCyc, so a group may be only a fragment of its pathway.

1. L-alanine dehydrogenase (ALAD_L), EC 1.4.1.1
   L-Alanine + H2O + NAD+ => H+ + NADH + Ammonium + Pyruvate  (cytosol)
   Genes: WP_072793081.1

2. Citramalate synthase (CITMS)
   Acetyl-CoA + H2O + Pyruvate => CoA + H+ + Citramalate  (cytosol)
   Genes: WP_072790198.1

3. Citramalate dehydratase (CITCIa)
   Citramalate <=> H2O + Citraconate  (cytosol)

4. 3-methylmalate hydratase (CITCIb), EC 4.2.1.35
   H2O + Citraconate <=> D-erythro-3-Methylmalate  (cytosol)

5. 3-methylmalate dehydrogenase (3MMD), EC 1.1.1
   NAD+ + D-erythro-3-Methylmalate => H+ + NADH + 2-methyl-3-oxosuccinate  (cytosol)
   Genes: WP_072792068.1

6. 2-methyl-3-oxosuccinate decarboxylation (MOSDC), EC 4.1.1.3
   H+ + 2-methyl-3-oxosuccinate => 2-Oxobutanoate + CO2  (cytosol)
   Genes: none (spontaneous)

7. Carboxyspermidine dehydrogenase (CSPMDDH), EC 1.5.1.43
   L-Aspartate 4-semialdehyde + H+ + NADPH + Putrescine => H2O + NADP+ + Carboxyspermidine  (cytosol)
   Genes: WP_072793263.1

8. Carboxynorspermidine decarboxylase (CSPMDDC), EC 4.1.1.96
   H+ + Carboxyspermidine => CO2 + Spermidine  (cytosol)
   Genes: WP_072793264.1

9. Ornithine transacetylase (ORNTAC), EC 2.3.1.35
   N2-Acetyl-L-ornithine + L-Glutamate <=> N-Acetyl-L-glutamate + Ornithine  (cytosol)
   Genes: WP_072792492.1 or WP_072794031.1